Nucleotide metabolism > purines > extracellular ATP > apyrase (APY)
Sorghum bicolor, MapMan bin assignment (PLAZA 5.0)

Identifier: 6.1.6.2
Parent bin: Nucleotide metabolism > purines > extracellular ATP

Genes assigned to this bin (2):
- LOC8075671 (probable apyrase 6)
- LOC8080757 (probable apyrase 6)
